MapMan bin: Protein homeostasis > ubiquitin-proteasome system > ubiquitin-fold protein deconjugation
Species: Manihot esculenta
Database: MapMan bin assignment (MapMan store resource 540)
Identifier: 19.2.3
Parent bin: Protein homeostasis > ubiquitin-proteasome system
Child terms with annotated genes: Protein homeostasis > ubiquitin-proteasome system > ubiquitin-fold protein deconjugation > ubiquitin deconjugation (51); Protein homeostasis > ubiquitin-proteasome system > ubiquitin-fold protein deconjugation > SUMO deconjugation (12); Protein homeostasis > ubiquitin-proteasome system > ubiquitin-fold protein deconjugation > RUB deconjugation (21); Protein homeostasis > ubiquitin-proteasome system > ubiquitin-fold protein deconjugation > UFM deconjugation (1)

Protein homeostasis > ubiquitin-proteasome system > ubiquitin-fold protein deconjugation > ubiquitin deconjugation (51):
LOC110599750, LOC110601625, LOC110601785, LOC110602282, LOC110602497, LOC110602641, LOC110603902, LOC110603919, LOC110606160, LOC110606636, LOC110606883, LOC110609002, LOC110609667, LOC110611395, LOC110611868, LOC110611907, LOC110612242, LOC110613139, LOC110613410, LOC110613461, LOC110613652, LOC110613910, LOC110616245, LOC110618329, LOC110618716,
LOC110620737, LOC110621221, LOC110621769, LOC110622039, LOC110622889, LOC110623141, LOC110623493, LOC110623505, LOC110624477, LOC110624911, LOC110625488, LOC110626535, LOC110626910, LOC110626925, LOC110626957, LOC110626979, LOC110627269, LOC110628304, LOC110628538, LOC110628898, LOC110629512, LOC110629736, LOC110630212, manes.06g031200, manes.s037200,
manes.s079900

Protein homeostasis > ubiquitin-proteasome system > ubiquitin-fold protein deconjugation > SUMO deconjugation (12):
- LOC110612093 (ubiquitin-like-specific protease ESD4)
- LOC110628725 (ubiquitin-like-specific protease 1D)
- LOC110608966 (probable ubiquitin-like-specific protease 2B)
- LOC110629953 (ubiquitin-like-specific protease 1D)
- manes.18g059000
- manes.s078900
- LOC110618415 (probable ubiquitin-like-specific protease 2A)
- manes.13g001000
- LOC110624747 (probable ubiquitin-like-specific protease 2A)
- LOC110602323 (ubiquitin-like-specific protease ESD4)
- manes.14g058500
- LOC110629123 (desumoylating isopeptidase 1)

Protein homeostasis > ubiquitin-proteasome system > ubiquitin-fold protein deconjugation > RUB deconjugation (21):
LOC110616722 LOC110615861 LOC110604299 LOC110604361 manes.02g042600 LOC110615540 manes.11g140200 LOC110613436 LOC110601511 LOC110601785 LOC110606636 manes.s036300 LOC110609747 LOC110624317 LOC110612065 LOC110614270 LOC110624112 LOC110629512 LOC110606898 LOC110628750 LOC110625655

Protein homeostasis > ubiquitin-proteasome system > ubiquitin-fold protein deconjugation > UFM deconjugation (1):
LOC110617482
